A KEGG organism pathway
Organism: Halobaculum roseum (Prokaryotes > Archaea > Methanobacteriota > Halobaculum)
Derived from the reference map by orthology, which does not show that the pathway is active here.

[Reaction sequence 1]
(1) 5-Phospho-alpha-D-ribose 1-diphosphate <=> 1-(5-Phospho-D-ribosyl)-ATP. 1-(5-Phospho-D-ribosyl)-ATP + Diphosphate <=> ATP + 5-Phospho-alpha-D-ribose 1-diphosphate (R01071, EC 2.4.2.17). Catalysed by ATP phosphoribosyltransferase: hisG (K6T36_08835).
(2) 1-(5-Phospho-D-ribosyl)-ATP => Phosphoribosyl-AMP. 1-(5-Phospho-D-ribosyl)-ATP + H2O <=> Phosphoribosyl-AMP + Diphosphate (R04035, EC 3.6.1.31). Catalysed by phosphoribosyl-ATP pyrophosphohydrolase: hisE (K6T36_12140).
(3) Phosphoribosyl-AMP => 5-(5-Phospho-D-ribosylaminoformimino)-1-(5-phosphoribosyl)-imidazole-4-carboxamide. Phosphoribosyl-AMP + H2O <=> 5-(5-Phospho-D-ribosylaminoformimino)-1-(5-phosphoribosyl)-imidazole-4-carboxamide (R04037, EC 3.5.4.19). Catalysed by phosphoribosyl-AMP cyclohydrolase: hisI (K6T36_09015).
(4) 5-(5-Phospho-D-ribosylaminoformimino)-1-(5-phosphoribosyl)-imidazole-4-carboxamide <=> N-(5'-Phospho-D-1'-ribulosylformimino)-5-amino-1-(5''-phospho-D-ribosyl)-4-imidazolecarboxamide (R04640, EC 5.3.1.16). Catalysed by phosphoribosylformimino-5-aminoimidazole carboxamide ribotide isomerase: hisA (K6T36_09385).
(5) N-(5'-Phospho-D-1'-ribulosylformimino)-5-amino-1-(5''-phospho-D-ribosyl)-4-imidazolecarboxamide => D-erythro-1-(Imidazol-4-yl)glycerol 3-phosphate. N-(5'-Phospho-D-1'-ribulosylformimino)-5-amino-1-(5''-phospho-D-ribosyl)-4-imidazolecarboxamide + L-Glutamine <=> D-erythro-1-(Imidazol-4-yl)glycerol 3-phosphate + 1-(5'-Phosphoribosyl)-5-amino-4-imidazolecarboxamide + L-Glutamate (R04558, EC 4.3.2.10). Catalysed by imidazole glycerol-phosphate synthase subunit HisF: hisF (K6T36_00730); imidazole glycerol-phosphate synthase subunit HisH: hisH (K6T36_12150).
(6) D-erythro-1-(Imidazol-4-yl)glycerol 3-phosphate => 3-(Imidazol-4-yl)-2-oxopropyl phosphate. D-erythro-1-(Imidazol-4-yl)glycerol 3-phosphate <=> 3-(Imidazol-4-yl)-2-oxopropyl phosphate + H2O (R03457, EC 4.2.1.19). Catalysed by imidazoleglycerol-phosphate dehydratase: hisB (K6T36_09375).
(7) 3-(Imidazol-4-yl)-2-oxopropyl phosphate <=> L-Histidinol phosphate. L-Histidinol phosphate + 2-Oxoglutarate <=> 3-(Imidazol-4-yl)-2-oxopropyl phosphate + L-Glutamate (R03243, EC 2.6.1.9). Catalysed by histidinol-phosphate aminotransferase: hisC (K6T36_02980).
(8) L-Histidinol phosphate => L-Histidinol. L-Histidinol phosphate + H2O <=> L-Histidinol + Orthophosphate (R03013, EC 3.1.3.15). Catalysed by histidinol-phosphatase (PHP family): K6T36_03090.
(9) L-Histidinol => L-Histidinal. L-Histidinol + NAD+ <=> L-Histidinal + NADH + H+ (R03012, EC 1.1.1.23). Catalysed by histidinol dehydrogenase: hisD (K6T36_00915).
(10) L-Histidinal => L-Histidine. L-Histidinal + H2O + NAD+ <=> L-Histidine + NADH + H+ (R01163, EC 1.1.1.23). Catalysed by histidinol dehydrogenase: hisD.

[Reaction sequence 2 (genes listed for only part of it)]
(1) L-Histidine => Urocanate. L-Histidine <=> Urocanate + Ammonia (R01168, EC 4.3.1.3). Catalysed by histidine ammonia-lyase: hutH (K6T36_09980).
(2) Urocanate => 4-Imidazolone-5-propanoate. 4-Imidazolone-5-propanoate <=> Urocanate + H2O (R02914, EC 4.2.1.49). Catalysed by urocanate hydratase: hutU (K6T36_09995).
(3) 4-Imidazolone-5-propanoate => N-Formimino-L-glutamate. 4-Imidazolone-5-propanoate + H2O <=> N-Formimino-L-glutamate (R02288, EC 3.5.2.7). Catalysed by imidazolonepropionase: hutI (K6T36_09985).
(4) N-Formimino-L-glutamate => N-Formyl-L-glutamate. Reaction R02286. No gene is listed for this step.
(5) N-Formyl-L-glutamate => L-Glutamate. Reaction R00525. No gene is listed for this step.
- Alternative to steps 4-5: N-Formimino-L-glutamate => L-Glutamate. N-Formimino-L-glutamate + H2O <=> L-Glutamate + Formamide (R02285, EC 3.5.3.8). Catalysed by formiminoglutamase: hutG (K6T36_09990).

[Further reactions]
- Imidazole-4-acetaldehyde => Imidazole-4-acetate. Imidazole-4-acetaldehyde + NAD+ + H2O <=> Imidazole-4-acetate + NADH + H+ (R04065, EC 1.2.1.3). Catalysed by aldehyde dehydrogenase (NAD+): K6T36_05570.

This pathway is Histidine metabolism - Halobaculum roseum.
KEGG pathway hre00340
Class: Metabolism > Amino acid metabolism

[Modules complete in this genome]
- Histidine biosynthesis, PRPP => histidine (M00026)
- Histidine degradation, histidine => N-formiminoglutamate => glutamate (M00045)
